# Cell cycle organisation > germline development > gamete fusion > gamete interaction factor (EC1)

Organism: Hordeum vulgare
Source: MapMan bin assignment (PLAZA 5.0)

Genes assigned to this bin (4):
- Horvu_MOREX_4H01G133700
- Horvu_MOREX_7H01G616000
- Horvu_MOREX_7H01G615900
- Horvu_MOREX_4H01G303300

Identifier: 13.7.2.4
Parent bin: Cell cycle organisation > germline development > gamete fusion
